Pathway: Lysine degradation - Hemicordylus capensis (graceful crag lizard)
KEGG pathway hcg00310
Organism: Hemicordylus capensis (graceful crag lizard) (Eukaryotes > Animals > Reptiles > Squamata)
Derived from the reference map by orthology, which does not show that the pathway is active here.
Class: Metabolism > Amino acid metabolism

[Lysine degradation, lysine => saccharopine => acetoacetyl-CoA (module M00032, complete in this genome)]
(1) L-Lysine => N6-(L-1,3-Dicarboxypropyl)-L-lysine. N6-(L-1,3-Dicarboxypropyl)-L-lysine + NADP+ + H2O <=> L-Lysine + 2-Oxoglutarate + NADPH + H+ (R00716, EC 1.5.1.8). Catalysed by alpha-aminoadipic semialdehyde synthase: AASS (128327296).
(2) N6-(L-1,3-Dicarboxypropyl)-L-lysine <=> L-2-Aminoadipate 6-semialdehyde. N6-(L-1,3-Dicarboxypropyl)-L-lysine + NAD+ + H2O <=> L-Glutamate + L-2-Aminoadipate 6-semialdehyde + NADH + H+ (R02313, EC 1.5.1.9). Catalysed by alpha-aminoadipic semialdehyde synthase: AASS.
(3) L-2-Aminoadipate 6-semialdehyde => L-2-Aminoadipate. L-2-Aminoadipate 6-semialdehyde + NAD+ + H2O <=> L-2-Aminoadipate + NADH + H+ (R03102, EC 1.2.1.31). Catalysed by aldehyde dehydrogenase family 7 member A1: ALDH7A1 (128328085). Alternatively: L-2-Aminoadipate 6-semialdehyde + NADP+ + H2O <=> L-2-Aminoadipate + NADPH + H+ (R03103, EC 1.2.1.31). Catalysed by aldehyde dehydrogenase family 7 member A1: ALDH7A1.
(4) L-2-Aminoadipate <=> 2-Oxoadipate. L-2-Aminoadipate + 2-Oxoglutarate <=> 2-Oxoadipate + L-Glutamate (R01939, EC 2.6.1.39). Catalysed by kynurenine/2-aminoadipate aminotransferase: 128327223, AADAT (128328490).
(5) 2-Oxoadipate + Enzyme N6-(lipoyl)lysine => [Dihydrolipoyllysine-residue succinyltransferase] S-glutaryldihydrolipoyllysine. 2-Oxoadipate + Enzyme N6-(lipoyl)lysine <=> [Dihydrolipoyllysine-residue succinyltransferase] S-glutaryldihydrolipoyllysine + CO2 (R01940, EC 1.2.4.-). Catalysed by 2-oxoadipate dehydrogenase E1 component: DHTKD1 (128326498). Alternatively: 2-Oxoadipate + Thiamin diphosphate <=> 4-Carboxy-1-hydroxybutyryl-ThPP + CO2 (R13166, EC 1.2.4.-). Catalysed by 2-oxoadipate dehydrogenase E1 component: DHTKD1. Then: 4-Carboxy-1-hydroxybutyryl-ThPP + Enzyme N6-(lipoyl)lysine <=> [Dihydrolipoyllysine-residue succinyltransferase] S-glutaryldihydrolipoyllysine + Thiamin diphosphate (R13167, EC 1.2.4.-). Catalysed by 2-oxoadipate dehydrogenase E1 component: DHTKD1.
(6) [Dihydrolipoyllysine-residue succinyltransferase] S-glutaryldihydrolipoyllysine => Glutaryl-CoA. Glutaryl-CoA + Enzyme N6-(dihydrolipoyl)lysine <=> CoA + [Dihydrolipoyllysine-residue succinyltransferase] S-glutaryldihydrolipoyllysine (R02571, EC 2.3.1.61). Catalysed by 2-oxoglutarate dehydrogenase E2 component (dihydrolipoamide succinyltransferase): DLST (128351512).
* Alternative to steps 5-6: 2-Oxoadipate => Glutaryl-CoA. 2-Oxoadipate + CoA + NAD+ <=> Glutaryl-CoA + CO2 + NADH + H+ (R01933, EC 1.2.1.-). Catalysed by dihydrolipoyl dehydrogenase: DLD (128326323); 2-oxoglutarate dehydrogenase E2 component (dihydrolipoamide succinyltransferase): DLST; 2-oxoadipate dehydrogenase E1 component: DHTKD1.
(7) New starting compound: Enzyme N6-(dihydrolipoyl)lysine => Enzyme N6-(lipoyl)lysine. Enzyme N6-(dihydrolipoyl)lysine + NAD+ <=> Enzyme N6-(lipoyl)lysine + NADH + H+ (R07618, EC 1.8.1.4). Catalysed by dihydrolipoyl dehydrogenase: DLD.
(8) From the product of step 6: Glutaryl-CoA => Crotonoyl-CoA. Glutaryl-CoA + Electron-transferring flavoprotein <=> Crotonoyl-CoA + Reduced electron-transferring flavoprotein + CO2 (R02488, EC 1.3.8.6). Catalysed by glutaryl-CoA dehydrogenase: GCDH (128343284).
(9) Crotonoyl-CoA => (S)-3-Hydroxybutanoyl-CoA. (S)-3-Hydroxybutanoyl-CoA <=> Crotonoyl-CoA + H2O (R03026, EC 4.2.1.17). Catalysed by enoyl-CoA hydratase: ECHS1 (128351789); enoyl-CoA hydratase / 3-hydroxyacyl-CoA dehydrogenase / 3,2-trans-enoyl-CoA isomerase: EHHADH (128351913); enoyl-CoA hydratase / long-chain 3-hydroxyacyl-CoA dehydrogenase: HADHA (128325060).
(10) (S)-3-Hydroxybutanoyl-CoA <=> Acetoacetyl-CoA. (S)-3-Hydroxybutanoyl-CoA + NAD+ <=> Acetoacetyl-CoA + NADH + H+ (R01975, EC 1.1.1.35). Catalysed by 3-hydroxyacyl-CoA dehydrogenase: HADH (128326176); enoyl-CoA hydratase / 3-hydroxyacyl-CoA dehydrogenase / 3,2-trans-enoyl-CoA isomerase: EHHADH.

[Further reactions]
* Acetoacetyl-CoA => Acetyl-CoA. 2 Acetyl-CoA <=> CoA + Acetoacetyl-CoA (R00238, EC 2.3.1.9). Catalysed by acetyl-CoA C-acetyltransferase: ACAT2 (128344435), ACAT1 (128351436).
* L-Pipecolate => (S)-2,3,4,5-Tetrahydropyridine-2-carboxylate. L-Pipecolate + Oxygen <=> (S)-2,3,4,5-Tetrahydropyridine-2-carboxylate + Hydrogen peroxide (R02204, EC 1.5.3.7). Catalysed by sarcosine oxidase / L-pipecolate oxidase: PIPOX (128336086).
* Protein lysine => Procollagen 5-hydroxy-L-lysine. Protein lysine + 2-Oxoglutarate + Oxygen <=> Procollagen 5-hydroxy-L-lysine + Succinate + CO2 (R03376, EC 1.14.11.4). Catalysed by procollagen-lysine,2-oxoglutarate 5-dioxygenase 1: PLOD1 (128338373); procollagen-lysine,2-oxoglutarate 5-dioxygenase 2: PLOD2 (128351665); lysyl hydroxylase/galactosyltransferase/glucosyltransferase: PLOD3 (128331910).
* Procollagen 5-hydroxy-L-lysine => 5-(D-Galactosyloxy)-L-lysine-procollagen. UDP-alpha-D-galactose + Procollagen 5-hydroxy-L-lysine <=> UDP + 5-(D-Galactosyloxy)-L-lysine-procollagen (R03380, EC 2.4.1.50). Catalysed by collagen beta-1,O-galactosyltransferase: 128323982, COLGALT1 (128346234); lysyl hydroxylase/galactosyltransferase/glucosyltransferase: PLOD3.
* L-Hydroxylysine => 5-Phosphooxy-L-lysine. GTP + L-Hydroxylysine <=> GDP + 5-Phosphooxy-L-lysine (R03378, EC 2.7.1.81). Catalysed by hydroxylysine kinase: HYKK (128335017).
* 5-Phosphooxy-L-lysine => L-2-Aminoadipate 6-semialdehyde. 5-Phosphooxy-L-lysine + H2O <=> L-2-Aminoadipate 6-semialdehyde + Ammonia + Orthophosphate (R10270, EC 4.2.3.134). Catalysed by 5-phosphonooxy-L-lysine phospho-lyase: PHYKPL (128344395).
* Protein lysine => Protein N6-methyl-L-lysine. Protein lysine + S-Adenosyl-L-methionine <=> Protein N6-methyl-L-lysine + S-Adenosyl-L-homocysteine (R03875, EC 2.1.1.354, 2.1.1.355, 2.1.1.356, 2.1.1.357, 2.1.1.359, 2.1.1.360, 2.1.1.361, 2.1.1.364, 2.1.1.367, 2.1.1.370, 2.1.1.371, 2.1.1.60). Catalysed by [histone H3]-lysine9 N-methyltransferase (ecotropic virus integration site 1 protein): MECOM (128351199); [histone H3]-lysine4 N-trimethyltransferase ASH1L: ASH1L (128336928); [histone H3]-lysine4 N-trimethyltransferase MLL1: KMT2A (128333633); [histone H3]-lysine4 N-trimethyltransferase MLL2: KMT2D (128342849); [histone H3]-lysine4 N-trimethyltransferase MLL3: KMT2C (128329288); [histone H3]-lysine4 N-trimethyltransferase MLL5: KMT2E (128327966); [histone H3]-lysine9 N-trimethyltransferase SUV39H: SUV39H1 (128343984); [histone H3]-lysine9 N-trimethyltransferase EHMT: EHMT1 (128338982), EHMT2 (128344745); [histone H3]-lysine4 N-trimethyltransferase SETD1: SETD1A (128329422); [histone H3]-lysine36 N-trimethyltransferase: SETD2 (128329599); [histone H3]-lysine36 N-dimethyltransferase NSD2: NSD2 (128348704); [histone H3]-lysine4 N-dimethyltransferase / [histone H3]-lysine27 N-dimethyltransferase: NSD3 (128333703); [histone H3]-lysine4/36 N-trimethyltransferase SMYD: SMYD1 (128330603), SMYD3 (128347482), SMYD2 (128350750); [histone H3]-lysine79 N-trimethyltransferase: DOT1L (128343215); [histone H4]-lysine20 N-methyltransferase SETD8: KMT5A (128337839); [histone H3]-lysine27 N-trimethyltransferase EZH2: EZH2 (128331826); [histone H3]-lysine4 N-methyltransferase: SETD7 (128328141); [histone H3]-lysine9 N-trimethyltransferase PRDM2: PRDM2 (128338445); [histone H3]-lysine36 N-dimethyltransferase SETMAR: 128341732; [histone H3]-lysine4 N-trimethyltransferase MLL4: KMT2B (128332572); [histone H3]-lysine36 N-dimethyltransferase NSD1: NSD1 (128344429); [histone H3]-lysine27 N-trimethyltransferase EZH1: EZH1 (128330017); [histone H3]-lysine9 N-trimethyltransferase SETDB2: SETDB2 (128339613); calmodulin-lysine N-methyltransferase: CAMKMT (128351920); [histone H4]-lysine20 N-methyltransferase PRDM6: PRDM6 (128346614); [histone H3]-lysine4 N-trimethyltransferase PRDM7/9: PRDM9 (128333310); [histone H3]-lysine9 N-methyltransferase: PRDM16 (128338596).
* Protein N6-methyl-L-lysine => Protein N6,N6-dimethyl-L-lysine. S-Adenosyl-L-methionine + Protein N6-methyl-L-lysine <=> S-Adenosyl-L-homocysteine + Protein N6,N6-dimethyl-L-lysine (R04866, EC 2.1.1.354, 2.1.1.355, 2.1.1.356, 2.1.1.357, 2.1.1.359, 2.1.1.360, 2.1.1.362, 2.1.1.370, 2.1.1.371, 2.1.1.60). Catalysed by [histone H3]-lysine4 N-trimethyltransferase ASH1L: ASH1L; [histone H3]-lysine4 N-trimethyltransferase MLL1: KMT2A; [histone H3]-lysine4 N-trimethyltransferase MLL2: KMT2D; [histone H3]-lysine4 N-trimethyltransferase MLL3: KMT2C; [histone H3]-lysine4 N-trimethyltransferase MLL5: KMT2E; [histone H3]-lysine9 N-trimethyltransferase SUV39H: SUV39H1; [histone H3]-lysine9 N-trimethyltransferase EHMT: EHMT1, EHMT2; [histone H3]-lysine4 N-trimethyltransferase SETD1: SETD1A; [histone H3]-lysine36 N-trimethyltransferase: SETD2; [histone H3]-lysine36 N-dimethyltransferase NSD2: NSD2; [histone H3]-lysine4 N-dimethyltransferase / [histone H3]-lysine27 N-dimethyltransferase: NSD3; [histone H3]-lysine4/36 N-trimethyltransferase SMYD: SMYD1, SMYD3, SMYD2; [histone H3]-lysine79 N-trimethyltransferase: DOT1L; [histone H4]-N-methyl-L-lysine20 N-methyltransferase: KMT5C (128330397), KMT5B (128336346); [histone H3]-lysine27 N-trimethyltransferase EZH2: EZH2; [histone H3]-lysine9 N-trimethyltransferase PRDM2: PRDM2; [histone H3]-lysine36 N-dimethyltransferase SETMAR: 128341732; [histone H3]-lysine4 N-trimethyltransferase MLL4: KMT2B; [histone H3]-lysine36 N-dimethyltransferase NSD1: NSD1; [histone H3]-lysine27 N-trimethyltransferase EZH1: EZH1; [histone H3]-lysine9 N-trimethyltransferase SETDB2: SETDB2; calmodulin-lysine N-methyltransferase: CAMKMT; [histone H3]-lysine4 N-trimethyltransferase PRDM7/9: PRDM9.
* Protein N6,N6-dimethyl-L-lysine => Protein N6,N6,N6-trimethyl-L-lysine. S-Adenosyl-L-methionine + Protein N6,N6-dimethyl-L-lysine <=> S-Adenosyl-L-homocysteine + Protein N6,N6,N6-trimethyl-L-lysine (R04867, EC 2.1.1.354, 2.1.1.355, 2.1.1.356, 2.1.1.359, 2.1.1.360, 2.1.1.366, 2.1.1.60). Catalysed by [histone H3]-lysine4 N-trimethyltransferase ASH1L: ASH1L; [histone H3]-lysine4 N-trimethyltransferase MLL1: KMT2A; [histone H3]-lysine4 N-trimethyltransferase MLL2: KMT2D; [histone H3]-lysine4 N-trimethyltransferase MLL3: KMT2C; [histone H3]-lysine4 N-trimethyltransferase MLL5: KMT2E; [histone H3]-lysine9 N-trimethyltransferase SUV39H: SUV39H1; [histone H3]-lysine9 N-trimethyltransferase EHMT: EHMT1, EHMT2; [histone H3]-N6,N6-dimethyl-lysine9 N-methyltransferase: SETDB1 (128337288); [histone H3]-lysine4 N-trimethyltransferase SETD1: SETD1A; [histone H3]-lysine36 N-trimethyltransferase: SETD2; [histone H3]-lysine36 N-dimethyltransferase NSD2: NSD2; [histone H3]-lysine4 N-dimethyltransferase / [histone H3]-lysine27 N-dimethyltransferase: NSD3; [histone H3]-lysine4/36 N-trimethyltransferase SMYD: SMYD1, SMYD3, SMYD2; [histone H3]-lysine79 N-trimethyltransferase: DOT1L; [histone H3]-lysine27 N-trimethyltransferase EZH2: EZH2; [histone H3]-lysine9 N-trimethyltransferase PRDM2: PRDM2; [histone H3]-lysine4 N-trimethyltransferase MLL4: KMT2B; [histone H3]-lysine36 N-dimethyltransferase NSD1: NSD1; [histone H3]-lysine27 N-trimethyltransferase EZH1: EZH1; [histone H3]-lysine9 N-trimethyltransferase SETDB2: SETDB2; calmodulin-lysine N-methyltransferase: CAMKMT; [histone H3]-lysine4 N-trimethyltransferase PRDM7/9: PRDM9.
* N6,N6,N6-Trimethyl-L-lysine => (3S)-3-Hydroxy-N6,N6,N6-trimethyl-L-lysine. N6,N6,N6-Trimethyl-L-lysine + 2-Oxoglutarate + Oxygen <=> (3S)-3-Hydroxy-N6,N6,N6-trimethyl-L-lysine + Succinate + CO2 (R03451, EC 1.14.11.8). Catalysed by trimethyllysine dioxygenase: TMLHE (128335699).
* 4-Trimethylammoniobutanal => 4-Trimethylammoniobutanoate. 4-Trimethylammoniobutanal + NAD+ + H2O <=> 4-Trimethylammoniobutanoate + NADH + H+ (R03283, EC 1.2.1.3, 1.2.1.47). Catalysed by aldehyde dehydrogenase (NAD+): ALDH16A1 (128330157), ALDH3A2 (128335894), ALDH2 (128337836); aldehyde dehydrogenase family 9 member A1: ALDH9A1 (128323775); aldehyde dehydrogenase family 7 member A1: ALDH7A1.
* 4-Trimethylammoniobutanoate => Carnitine. 4-Trimethylammoniobutanoate + 2-Oxoglutarate + Oxygen <=> Carnitine + Succinate + CO2 (R02397, EC 1.14.11.1). Catalysed by gamma-butyrobetaine dioxygenase: BBOX1 (128340574).

[Modules complete in this genome]
* Lysine degradation, lysine => saccharopine => acetoacetyl-CoA (M00032)
